L-homocysteine biosynthesis in Pedobacter nutrimenti

Class: Amino-acid biosynthesis. Proteins placed by automatic annotation (unreviewed entries).

Sub-pathway: L-homocysteine from S-adenosyl-L-homocysteine
Step 1 of 1: adenosylhomocysteinase (EC 3.13.2.1). Genes: ahcY (B0O44_10960, A0A318UBW1)
  S-adenosyl-L-homocysteine + H2O = L-homocysteine + adenosine [RHEA:21708]
